Pyrimidine salvage in Rhodophyticola CCM32

Genome GCF_004751985.1 (Alphaproteobacteria); 7 of 11 orthologous groups present.

- Cdd, Cytidine deaminase (COG0295; EC 3.5.4.5): E2K80_RS12935 (WP_135375378.1, 130 aa)
  (1) cytidine + H2O + H(+) = uridine + NH4(+). (2) 2'-deoxycytidine + H2O + H(+) = 2'-deoxyuridine + NH4(+)
- SsnA, Cytosine deaminase (COG0402; EC 3.5.4.1): E2K80_RS09465 (WP_135374789.1, 427 aa), E2K80_RS11790 (WP_168193176.1, 418 aa), E2K80_RS12535 (WP_135375307.1, 455 aa), E2K80_RS13515 (WP_135375480.1, 444 aa)
  cytosine + H2O + H(+) = uracil + NH4(+)
- Upp, Uracil phosphoribosyltransferase (COG0035; EC 2.4.2.9): E2K80_RS12915 (WP_135375375.1, 210 aa)
  UMP + diphosphate = 5-phospho-alpha-D-ribose 1-diphosphate + uracil
- DeoA, Thymidine phosphorylase (COG0213; EC 2.4.2.4): E2K80_RS12930 (WP_135376619.1, 435 aa)
  thymidine + phosphate = 2-deoxy-alpha-D-ribose 1-phosphate + thymine
- NrdA, Ribonucleotide reductase alpha subunit (COG0209; EC 1.17.4.1): E2K80_RS05090 (WP_135373374.1, 759 aa), E2K80_RS06785 (WP_135373934.1, 1235 aa)
  a 2'-deoxyribonucleoside 5'-diphosphate + [thioredoxin]-disulfide + H2O = a ribonucleoside 5'-diphosphate + [thioredoxin]-dithiol
- Udp, Uridine phosphorylase (COG2820; EC 2.4.2.3): E2K80_RS08790 (WP_210405448.1, 245 aa)
  uridine + phosphate = alpha-D-ribose 1-phosphate + uracil
- URH1, Pyrimidine-specific ribonucleoside hydrolase (COG1957; EC 3.2.2.8): E2K80_RS08340 (WP_135374460.1, 312 aa)
  a pyrimidine ribonucleoside + H2O = a pyrimidine nucleobase + D-ribose
Not found in this genome: PyrR (COG2065), Udk (COG0572), NrdB (COG0208), Tdk (COG1435)
